Glycolysis / Gluconeogenesis in Kribbella flavida DSM 17836
Subsystem of EMBL GEMs Kribbella flavida DSM 17836, a genome-scale metabolic model of Kribbella flavida DSM 17836. It holds 24 reactions and 35 genes.
The model file names no subsystems; reactions are grouped by the subsystem or pathway that their identifiers have in BiGG, VMH, KEGG or MetaCyc, so a group may be only a fragment of its pathway.

1. Alcohol dehydrogenase (ethanol, NADP) (ALCD2y), EC 1.1.1.1, 1.1.1.184, 1.1.1.2
   Ethanol + Nicotinamide adenine dinucleotide phosphate <=> Acetaldehyde + H+ + Nicotinamide adenine dinucleotide phosphate - reduced  (cytosol)
   Genes: WP_012921561.1 or WP_012922591.1

2. Enolase (ENO), EC 4.2.1.11
   D-Glycerate 2-phosphate <=> H2O + Phosphoenolpyruvate  (cytosol)
   Genes: WP_012921612.1 or WP_012923256.1

3. Pyruvate kinase (PYK), EC 2.7.1.40
   ADP + H+ + Phosphoenolpyruvate => ATP + Pyruvate  (cytosol)
   Genes: WP_012920190.1 or WP_012920697.1

4. L-lactate dehydrogenase (LDH_L), EC 1.1.1.27
   L-Lactate + Nicotinamide adenine dinucleotide <=> H+ + Nicotinamide adenine dinucleotide - reduced + Pyruvate  (cytosol)
   Genes: WP_012923827.1

5. Pyruvate dehydrogenase (PDH), EC 2.3.1.12
   Coenzyme A + Nicotinamide adenine dinucleotide + Pyruvate => Acetyl-CoA + CO2 + Nicotinamide adenine dinucleotide - reduced  (cytosol)
   Genes: WP_012920201.1 and WP_012920311.1 and WP_012921184.1

6. Phosphoenolpyruvate synthase (PPS), EC 2.7.9.2
   ATP + H2O + Pyruvate => AMP + 2 H+ + Phosphoenolpyruvate + Phosphate  (cytosol)
   Genes: WP_012920565.1

7. Glucose 6 phosphate isomerase (G6PI3), EC 5.3.1.9
   Beta D glucose 6 phosphate <=> D-Fructose 6-phosphate  (cytosol)
   Genes: WP_012920887.1

8. Fructose 6-phosphate aldolase (F6PA), EC 4.1.2
   D-Fructose 6-phosphate <=> Dihydroxyacetone + Glyceraldehyde 3-phosphate  (cytosol)

9. Fructose-bisphosphate aldolase (FBA), EC 4.1.2.13
   D-Fructose 1,6-bisphosphate <=> Dihydroxyacetone phosphate + Glyceraldehyde 3-phosphate  (cytosol)
   Genes: WP_012923434.1 or WP_012924262.1

10. Triose-phosphate isomerase (TPI), EC 5.3.1.1
   Dihydroxyacetone phosphate <=> Glyceraldehyde 3-phosphate  (cytosol)
   Genes: WP_012920879.1 or WP_012920880.1

11. Glyceraldehyde-3-phosphate dehydrogenase (GAPD), EC 1.2.1.59
   Glyceraldehyde 3-phosphate + Nicotinamide adenine dinucleotide + Phosphate <=> 3-Phospho-D-glyceroyl phosphate + H+ + Nicotinamide adenine dinucleotide - reduced  (cytosol)
   Genes: WP_012920878.1

12. Phosphoglycerate kinase (PGK), EC 2.7.2.3
   3-Phospho-D-glycerate + ATP <=> 3-Phospho-D-glyceroyl phosphate + ADP  (cytosol)
   Genes: WP_012920879.1

13. Phosphofructokinase (PFK), EC 2.7.1.11
   ATP + D-Fructose 6-phosphate => ADP + D-Fructose 1,6-bisphosphate + H+  (cytosol)
   Genes: WP_041289821.1

14. Fructose-bisphosphatase (FBP), EC 3.1.3.11
   D-Fructose 1,6-bisphosphate + H2O => D-Fructose 6-phosphate + Phosphate  (cytosol)
   Genes: WP_012923147.1 or WP_012924006.1

15. Glucose-6-phosphate isomerase (PGI), EC 5.3.1.9
   D-Glucose 6-phosphate <=> D-Fructose 6-phosphate  (cytosol)
   Genes: WP_012920887.1

16. Glycine-cleavage complex (GCCc), EC 1.8.1.4
   Nicotinamide adenine dinucleotide + Dihydrolipolprotein => H+ + Nicotinamide adenine dinucleotide - reduced + Lipoylprotein  (cytosol)
   Genes: WP_012919051.1 and WP_012923441.1

17. Hexokinase (D-glucose:ATP) (HEX1), EC 2.7.1.2
   ATP + D-Glucose => ADP + D-Glucose 6-phosphate + H+  (cytosol)
   Genes: WP_012918338.1 or WP_012920209.1 or WP_012920441.1 or WP_012921869.1

18. PEPCK re (PEPCK_re), EC 4.1.1.32
   GTP + Oxaloacetate => CO2 + GDP + Phosphoenolpyruvate  (cytosol)
   Genes: WP_012917960.1

19. Phosphoglycerate mutase (PGM), EC 5.4.2.12
   D-Glycerate 2-phosphate <=> 3-Phospho-D-glycerate  (cytosol)
   Genes: WP_012918670.1 or WP_012919967.1 or WP_012924191.1 or WP_083792944.1

20. 1,4-alpha-glucan branching enzyme (glycogen -> bglycogen) (GLBRAN2), EC 2.4.1.18
   Glycogen => Branching glycogen  (cytosol)
   Genes: WP_012922523.1

21. Glycogen debranching enzyme (bglycogen -> glycogen) (GLDBRAN2), EC 2.4.1.18
   Branching glycogen => Glycogen  (cytosol)
   Genes: WP_012918412.1

22. Glycogen phosphorylase (GLCP)
   Glycogen + Phosphate => D-Glucose 1-phosphate  (cytosol)
   Genes: WP_012922510.1 or WP_012922523.1

23. Glucose-1-phosphate adenylyltransferase (GLGC), EC 2.7.7.27
   ATP + D-Glucose 1-phosphate + H+ => ADPglucose + Diphosphate  (cytosol)
   Genes: WP_012923061.1

24. Glycogen synthase (ADPGlc) (GLCS1), EC 2.4.1.21
   ADPglucose => ADP + Glycogen + H+  (cytosol)